Organism: Flavobacterium amnicola. Proteins placed by automatic annotation (unreviewed entries).

Sub-pathway: IMP from hypoxanthine
Step 1 of 1: hypoxanthine phosphoribosyltransferase (EC 2.4.2.8). Genes: hpt (EQG63_10265, A0A4Q1K2L3)
  GMP + diphosphate = guanine + 5-phospho-alpha-D-ribose 1-diphosphate [RHEA:25424]
  IMP + diphosphate = hypoxanthine + 5-phospho-alpha-D-ribose 1-diphosphate [RHEA:17973]

Pathway: IMP biosynthesis via salvage pathway (purine metabolism) in Flavobacterium amnicola.
